Tricarboxylic acid cycle in Halorhodospira halophila SL1

Class: Carbohydrate metabolism. Proteins placed by automatic annotation (unreviewed entries).

Sub-pathway: isocitrate from oxaloacetate
Step 1 of 2: citrate synthase (unknown stereospecificity) (EC 2.3.3.16); citrate (Si)-synthase (EC 2.3.3.1). Genes: Hhal_2251 (A1WZA3)
  oxaloacetate + acetyl-CoA + H2O = citrate + CoA + H(+) [RHEA:16845]
Step 1 of 2: citrate synthase (unknown stereospecificity) (EC 2.3.3.16); citrate (Si)-synthase (EC 2.3.3.1); 2-methylcitrate synthase (EC 2.3.3.5). Genes: Hhal_1071 (A1WVY5)
  oxaloacetate + acetyl-CoA + H2O = citrate + CoA + H(+) [RHEA:16845]
  propanoyl-CoA + oxaloacetate + H2O = (2S,3S)-2-methylcitrate + CoA + H(+) [RHEA:23780]
Step 2 of 2: aconitate hydratase (EC 4.2.1.3). Genes: Hhal_1406 (A1WWW1)
  citrate = D-threo-isocitrate [RHEA:10336]

Sub-pathway: succinate from succinyl-CoA (ligase route)
Step 1 of 1: succinate--CoA ligase (ADP-forming) (EC 6.2.1.5); succinate--CoA ligase (GDP-forming) (EC 6.2.1.4). Genes: sucD (Hhal_2239, A1WZ91)
  succinate + ATP + CoA = succinyl-CoA + ADP + phosphate [RHEA:17661]
  GTP + succinate + CoA = succinyl-CoA + GDP + phosphate [RHEA:22120]

Sub-pathway: fumarate from succinate (eukaryal route)
Step 1 of 1: succinate dehydrogenase (EC 1.3.5.1). Genes: Hhal_0044 (A1WT27)
  a quinone + succinate = fumarate + a quinol [RHEA:40523]

Sub-pathway: (S)-malate from fumarate
Step 1 of 1: fumarate hydratase (EC 4.2.1.2). Genes: fumC (Hhal_0025, A1WT08)
  (S)-malate = fumarate + H2O [RHEA:12460]

Not placed at a step:
Other members. Genes: Hhal_0045 (A1WT28)
